Pathway: Nicotinate and nicotinamide metabolism - Tepidibacter aestuarii
KEGG pathway teb00760
Organism: Tepidibacter aestuarii (Prokaryotes > Bacteria > Clostridia > Tepidibacter)
Projected from a reference pathway through KEGG orthologs, so not all of it need apply to this organism.
Class: Metabolism > Metabolism of cofactors and vitamins

[NAD biosynthesis, aspartate => quinolinate => NAD (module M00115, complete in this genome)]
(1) L-Aspartate => Iminoaspartate. L-Aspartate + Oxygen <=> Iminoaspartate + Hydrogen peroxide (R00481, EC 1.4.3.16). Catalysed by L-aspartate oxidase: nadB (T8CH_2440).
(2) Iminoaspartate => Quinolinate. Quinolinate + 2 H2O + Orthophosphate <=> Iminoaspartate + Glycerone phosphate (R04292, EC 2.5.1.72). Catalysed by quinolinate synthase: nadA (T8CH_2441), nadA (T8CH_3464).
(3) Quinolinate => Nicotinate D-ribonucleotide. Nicotinate D-ribonucleotide + Diphosphate + CO2 <=> Quinolinate + 5-Phospho-alpha-D-ribose 1-diphosphate (R03348, EC 2.4.2.19). Catalysed by nicotinate-nucleotide pyrophosphorylase (carboxylating): nadC (T8CH_2439).
(4) Nicotinate D-ribonucleotide <=> Deamino-NAD+. ATP + Nicotinate D-ribonucleotide <=> Diphosphate + Deamino-NAD+ (R03005, EC 2.7.7.18). Catalysed by nicotinate-nucleotide adenylyltransferase: nadD (T8CH_2335).
(5) Deamino-NAD+ => NAD+. ATP + Deamino-NAD+ + Ammonia <=> AMP + Diphosphate + NAD+ (R00189, EC 6.3.1.5). Catalysed by NAD+ synthase: nadE (T8CH_0821).

[Further reactions]
- Nicotinate => 6-Hydroxynicotinate. Nicotinate + NADP+ + H2O <=> 6-Hydroxynicotinate + NADPH + H+ (R01720, EC 1.17.1.5). Catalysed by nicotinate dehydrogenase small FeS subunit: xdhC (T8CH_1929).
- Nicotinate D-ribonucleotide <=> Nicotinate. Nicotinate D-ribonucleotide + Diphosphate + ADP + Orthophosphate <=> Nicotinate + 5-Phospho-alpha-D-ribose 1-diphosphate + ATP + H2O + H+ (R01724, EC 6.3.4.21). Catalysed by nicotinate phosphoribosyltransferase: pncB (T8CH_3295).
- Nicotinate D-ribonucleotide => Nicotinate D-ribonucleoside. Nicotinate D-ribonucleotide + H2O <=> Nicotinate D-ribonucleoside + Orthophosphate (R03346, EC 3.1.3.5). Catalysed by 5'-nucleotidase: T8CH_2432.
- Nicotinate D-ribonucleoside <=> Nicotinate. Nicotinate D-ribonucleoside + Orthophosphate <=> Nicotinate + alpha-D-Ribose 1-phosphate + H+ (R02295, EC 2.4.2.1). Catalysed by purine-nucleoside phosphorylase: punA (T8CH_1105); purine-nucleoside phosphorylase: deoD (T8CH_1207).
- Nicotinamide D-ribonucleotide <=> NAD+. ATP + Nicotinamide D-ribonucleotide <=> Diphosphate + NAD+ (R00137, EC 2.7.7.18). Catalysed by nicotinate-nucleotide adenylyltransferase: nadD.
- NAD+ => NADP+. ATP + NAD+ <=> ADP + NADP+ (R00104, EC 2.7.1.23). Catalysed by NAD+ kinase: nadK (T8CH_2501).
- Nicotinamide D-ribonucleotide => Nicotinamide-beta-riboside. Nicotinamide D-ribonucleotide + H2O <=> Nicotinamide-beta-riboside + Orthophosphate (R02323, EC 3.1.3.5). Catalysed by 5'-nucleotidase: T8CH_2432.
- Nicotinamide-beta-riboside <=> Nicotinamide. Nicotinamide-beta-riboside + Orthophosphate <=> Nicotinamide + alpha-D-Ribose 1-phosphate (R02294, EC 2.4.2.1). Catalysed by purine-nucleoside phosphorylase: punA; purine-nucleoside phosphorylase: deoD.

[Modules complete in this genome]
- NAD biosynthesis, aspartate => quinolinate => NAD (M00115)
